AGORA2 Anaerostipes hadrus ERR1022288: Alanine and aspartate metabolism
Organism: Anaerostipes hadrus ERR1022288
8 reactions and 9 genes.

reaction | equation | compartment | EC | gene rule | PMID
AGTi: Alanine glyoxylate aminotransferase (irreversible) | L-alanine + glyoxylate -> Glycine + Pyruvate | cytosol | 2.6.1.44 | ERR1022288.contigs.RAST.CDS.1433 and unknown gene | -
ALAR: Alanine Racemase | L-alanine <-> D-alanine | cytosol | 5.1.1.1 | ERR1022288.contigs.RAST.CDS.898 | -
ALAALA: D-alanine--D-alanine ligase (EC 6.3.2.4) | 2 D-alanine + ATP -> ADP + D-Alanyl-D-alanine + H+ + phosphate | cytosol | 6.3.2.4 | - | -
ARGSS: Argininosuccinate Synthase | L-aspartate + ATP + L-citrulline -> AMP + N(omega)-(L-Arginino)succinate + H+ + Diphosphate | cytosol | 6.3.4.5 | ERR1022288.contigs.RAST.CDS.875 | -
ARGSL: Argininosuccinate Lyase | N(omega)-(L-Arginino)succinate <-> L-arginine + Fumarate | cytosol | 4.3.2.1 | ERR1022288.contigs.RAST.CDS.587 | -
ASNS1: Asparagine Synthase (Glutamine-Hydrolysing) | L-aspartate + ATP + L-glutamine + H2O -> AMP + L-asparagine + L-glutamate + H+ + Diphosphate | cytosol | 6.3.5.4 | ERR1022288.contigs.RAST.CDS.1580 | -
ASPTA: Aspartate Transaminase | 2-Oxoglutarate + L-aspartate <-> L-glutamate + Oxaloacetate | cytosol | 2.6.1.1 | ERR1022288.contigs.RAST.CDS.388 or ERR1022288.contigs.RAST.CDS.2407 or ERR1022288.contigs.RAST.CDS.1738 | -
ASPT: L-aspartase | L-aspartate -> Fumarate + Ammonium | cytosol | 4.3.1.1 | ERR1022288.contigs.RAST.CDS.1695 | -

Genes: ERR1022288.contigs.RAST.CDS.1433, ERR1022288.contigs.RAST.CDS.898, ERR1022288.contigs.RAST.CDS.587, ERR1022288.contigs.RAST.CDS.875, ERR1022288.contigs.RAST.CDS.1580, ERR1022288.contigs.RAST.CDS.1695, ERR1022288.contigs.RAST.CDS.388, ERR1022288.contigs.RAST.CDS.2407, ERR1022288.contigs.RAST.CDS.1738